Selenocysteinyl-tRNA(Sec) biosynthesis in Clostridium tyrobutyricum DIVETGP

Class: Aminoacyl-tRNA biosynthesis. Proteins placed by automatic annotation (unreviewed entries).

Sub-pathway: L-seryl-tRNA(Sec) from L-serine and tRNA(Sec)
Step 1 of 1: serine--tRNA ligase (EC 6.1.1.11). Genes: serS (CTDIVETGP_0923, W6N345)
  tRNA(Sec) + L-serine + ATP = L-seryl-tRNA(Sec) + AMP + diphosphate + H(+) [RHEA:42580]
  tRNA(Ser) + L-serine + ATP = L-seryl-tRNA(Ser) + AMP + diphosphate + H(+) [RHEA:12292]
